A KEGG organism pathway
Organism: Pan troglodytes (chimpanzee) (Eukaryotes > Animals > Mammals > Primates)
Projected from a reference pathway through KEGG orthologs, so not all of it need apply to this organism.

[Genes]
- NEU1 (471968): sialidase-1 [K01186; EC 3.2.1.18]
- NEU2 (470682): sialidase-2 [K12357; EC 3.2.1.18]
- NEU3 (748654): LOW QUALITY PROTEIN: sialidase-3 [K12357; EC 3.2.1.18]
- NEU4 (104005443): sialidase-4 isoform X1 [K12357; EC 3.2.1.18]
- GLB1 (460254): beta-galactosidase isoform X1 [K12309; EC 3.2.1.23]
- HEXB (461807): beta-hexosaminidase subunit beta [K12373; EC 3.2.1.52]
- CELF6 (748732): CUGBP Elav-like family member 6 isoform X1 [K12373; EC 3.2.1.52]
- HEXD (454992): hexosaminidase D isoform X1 [K14459; EC 3.2.1.52]
- MAN2C1 (453758): alpha-mannosidase 2C1 isoform X1 [K01191; EC 3.2.1.24]
- MAN2B1 (455745): lysosomal alpha-mannosidase isoform X1 [K12311; EC 3.2.1.24]
- MAN2B2 (461102): epididymis-specific alpha-mannosidase isoform X1 [K12312; EC 3.2.1.24]
- MANBA (461407): beta-mannosidase isoform X1 [K01192; EC 3.2.1.25]
- ENGASE (741918): cytosolic endo-beta-N-acetylglucosaminidase isoform X2 [K01227; EC 3.2.1.96]
- FUCA1 (469222): tissue alpha-L-fucosidase [K01206; EC 3.2.1.51]
- FUCA2 (463039): plasma alpha-L-fucosidase [K01206; EC 3.2.1.51]
- AGA (461616): N(4)-(beta-N-acetylglucosaminyl)-L-asparaginase [K01444; EC 3.5.1.26]
- GBA1 (449571): lysosomal acid glucosylceramidase precursor [K01201; EC 3.2.1.45]
- GBA2 (104001058): non-lysosomal glucosylceramidase isoform X1 [K17108; EC 3.2.1.45]

Name of this pathway: Other glycan degradation - Pan troglodytes (chimpanzee)
KEGG pathway ptr00511
Class: Metabolism > Glycan biosynthesis and metabolism
